A KEGG organism pathway
Organism: Sulfurimonas autotrophica (Prokaryotes > Bacteria > Campylobacterota > Sulfurimonas)
Derived from the reference map by orthology, which does not show that the pathway is active here.

Reaction sequence 1:
1. Phosphoenolpyruvate + D-Erythrose 4-phosphate => 2-Dehydro-3-deoxy-D-arabino-heptonate 7-phosphate. Phosphoenolpyruvate + D-Erythrose 4-phosphate + H2O <=> 2-Dehydro-3-deoxy-D-arabino-heptonate 7-phosphate + Orthophosphate (R01826, EC 2.5.1.54). Catalysed by 3-deoxy-7-phosphoheptulonate synthase: Saut_1397.
2. 2-Dehydro-3-deoxy-D-arabino-heptonate 7-phosphate => 3-Dehydroquinate. 2-Dehydro-3-deoxy-D-arabino-heptonate 7-phosphate <=> 3-Dehydroquinate + Orthophosphate (R03083, EC 4.2.3.4). Catalysed by 3-dehydroquinate synthase: Saut_1267.
3. 3-Dehydroquinate <=> 3-Dehydroshikimate. 3-Dehydroquinate <=> 3-Dehydroshikimate + H2O (R03084, EC 4.2.1.10). Catalysed by 3-dehydroquinate dehydratase II: Saut_0711.
4. 3-Dehydroshikimate <=> Shikimate. Shikimate + NADP+ <=> 3-Dehydroshikimate + NADPH + H+ (R02413, EC 1.1.1.25). Catalysed by shikimate dehydrogenase: Saut_1408.
5. Shikimate => Shikimate 3-phosphate. ATP + Shikimate <=> ADP + Shikimate 3-phosphate (R02412, EC 2.7.1.71). Catalysed by shikimate kinase: Saut_1627.
6. Shikimate 3-phosphate <=> 5-O-(1-Carboxyvinyl)-3-phosphoshikimate. Phosphoenolpyruvate + Shikimate 3-phosphate <=> Orthophosphate + 5-O-(1-Carboxyvinyl)-3-phosphoshikimate (R03460, EC 2.5.1.19). Catalysed by 3-phosphoshikimate 1-carboxyvinyltransferase: Saut_0917.
7. 5-O-(1-Carboxyvinyl)-3-phosphoshikimate => Chorismate. 5-O-(1-Carboxyvinyl)-3-phosphoshikimate <=> Chorismate + Orthophosphate (R01714, EC 4.2.3.5). Catalysed by chorismate synthase: Saut_2103.

Reaction sequence 2:
1. Chorismate => Anthranilate. Chorismate + Ammonia <=> Anthranilate + Pyruvate + H2O (R00985, EC 4.1.3.27). Catalysed by anthranilate synthase component I: Saut_1407; anthranilate synthase component II: Saut_1580. Alternatively: Chorismate + L-Glutamine <=> Anthranilate + Pyruvate + L-Glutamate (R00986, EC 4.1.3.27). Catalysed by anthranilate synthase component I: Saut_1407; anthranilate synthase component II: Saut_1580.
2. Anthranilate <=> N-(5-Phospho-D-ribosyl)anthranilate. N-(5-Phospho-D-ribosyl)anthranilate + Diphosphate <=> Anthranilate + 5-Phospho-alpha-D-ribose 1-diphosphate (R01073, EC 2.4.2.18). Catalysed by anthranilate phosphoribosyltransferase: Saut_1081.
3. N-(5-Phospho-D-ribosyl)anthranilate <=> 1-(2-Carboxyphenylamino)-1-deoxy-D-ribulose 5-phosphate (R03509, EC 5.3.1.24). Catalysed by phosphoribosylanthranilate isomerase: Saut_0571.
4. 1-(2-Carboxyphenylamino)-1-deoxy-D-ribulose 5-phosphate <=> Indoleglycerol phosphate. 1-(2-Carboxyphenylamino)-1-deoxy-D-ribulose 5-phosphate <=> Indoleglycerol phosphate + CO2 + H2O (R03508, EC 4.1.1.48). Catalysed by indole-3-glycerol phosphate synthase: Saut_0750.
5. Indoleglycerol phosphate <=> L-Tryptophan. L-Serine + Indoleglycerol phosphate <=> L-Tryptophan + D-Glyceraldehyde 3-phosphate + H2O (R02722, EC 4.2.1.20). Catalysed by tryptophan synthase alpha chain: Saut_1743; tryptophan synthase beta chain: Saut_1232.

Reaction sequence 3:
1. Chorismate <=> Prephenate (R01715, EC 5.4.99.5). Catalysed by chorismate mutase / prephenate dehydratase: chorismate mutase (Saut_1649).
2. Prephenate <=> 3-(4-Hydroxyphenyl)pyruvate. Prephenate + NAD+ <=> 3-(4-Hydroxyphenyl)pyruvate + CO2 + NADH + H+ (R01728, EC 1.3.1.12). Catalysed by prephenate dehydrogenase: Saut_0685.
3. 3-(4-Hydroxyphenyl)pyruvate <=> L-Tyrosine. L-Tyrosine + 2-Oxoglutarate <=> 3-(4-Hydroxyphenyl)pyruvate + L-Glutamate (R00734, EC 2.6.1.1, 2.6.1.9). Catalysed by aspartate aminotransferase: Saut_1095; histidinol-phosphate aminotransferase: Saut_1648.

Further reactions:
  Prephenate => Phenylpyruvate. Prephenate <=> Phenylpyruvate + H2O + CO2 (R01373, EC 4.2.1.51). Catalysed by chorismate mutase / prephenate dehydratase: chorismate mutase.
  Phenylpyruvate <=> L-Phenylalanine. L-Phenylalanine + 2-Oxoglutarate <=> Phenylpyruvate + L-Glutamate (R00694, EC 2.6.1.1, 2.6.1.9). Catalysed by aspartate aminotransferase: Saut_1095; histidinol-phosphate aminotransferase: Saut_1648.
  L-Arogenate => L-Phenylalanine. L-Arogenate <=> L-Phenylalanine + H2O + CO2 (R00691, EC 4.2.1.51). Catalysed by chorismate mutase / prephenate dehydratase: chorismate mutase.
  Indoleglycerol phosphate <=> Indole. Indoleglycerol phosphate <=> Indole + D-Glyceraldehyde 3-phosphate (R02340, EC 4.2.1.20). Catalysed by tryptophan synthase alpha chain: Saut_1743; tryptophan synthase beta chain: Saut_1232.
  Indole => L-Tryptophan. L-Serine + Indole <=> L-Tryptophan + H2O (R00674, EC 4.2.1.20). Catalysed by tryptophan synthase alpha chain: Saut_1743; tryptophan synthase beta chain: Saut_1232.
  D-Fructose 1,6-bisphosphate => 6-Deoxy-5-ketofructose 1-phosphate. Methylglyoxal + D-Fructose 1,6-bisphosphate <=> D-Glyceraldehyde 3-phosphate + 6-Deoxy-5-ketofructose 1-phosphate (R10049, EC 2.2.1.11). Catalysed by fructose-bisphosphate aldolase / 6-deoxy-5-ketofructose 1-phosphate synthase: Saut_0463.
  D-Fructose 1-phosphate => 6-Deoxy-5-ketofructose 1-phosphate. Methylglyoxal + D-Fructose 1-phosphate <=> D-Glyceraldehyde + 6-Deoxy-5-ketofructose 1-phosphate (R10050, EC 2.2.1.11). Catalysed by fructose-bisphosphate aldolase / 6-deoxy-5-ketofructose 1-phosphate synthase: Saut_0463.

Name of this pathway: Phenylalanine, tyrosine and tryptophan biosynthesis - Sulfurimonas autotrophica
KEGG pathway sua00400
Class: Metabolism > Amino acid metabolism

Modules complete in this genome:
  Shikimate pathway, phosphoenolpyruvate + erythrose-4P => chorismate (M00022)
  Tryptophan biosynthesis, chorismate => tryptophan (M00023)
